Polyketide sugar unit biosynthesis - Granulicella sp. WH15
KEGG pathway grw00523
Organism: Granulicella sp. WH15 (Prokaryotes > Bacteria > Acidobacteriota > Granulicella)
Projected from a reference pathway through KEGG orthologs, so not all of it need apply to this organism.
Class: Metabolism > Metabolism of terpenoids and polyketides

## dTDP-L-Rha biosynthesis, Glc-1P => dTDP-L-Rha (module M00793, complete in this genome)
1) D-Glucose 1-phosphate => dTDP-glucose. dTTP + D-Glucose 1-phosphate <=> Diphosphate + dTDP-glucose (R02328, EC 2.7.7.24). Catalysed by glucose-1-phosphate thymidylyltransferase: rfbA (FTO74_01030).
2) dTDP-glucose => dTDP-4-oxo-6-deoxy-D-glucose. dTDP-glucose <=> dTDP-4-oxo-6-deoxy-D-glucose + H2O (R06513, EC 4.2.1.46). Catalysed by dTDP-glucose 4,6-dehydratase: rfbB (FTO74_01025), FTO74_06825.
3) dTDP-4-oxo-6-deoxy-D-glucose <=> dTDP-4-dehydro-beta-L-rhamnose (R06514, EC 5.1.3.13). Catalysed by dTDP-4-dehydrorhamnose 3,5-epimerase: rfbC (FTO74_01045).
4) dTDP-4-dehydro-beta-L-rhamnose => dTDP-L-rhamnose. dTDP-L-rhamnose + NADP+ <=> dTDP-4-dehydro-beta-L-rhamnose + NADPH + H+ (R02777, EC 1.1.1.133). Catalysed by dTDP-4-dehydrorhamnose reductase: rfbD (FTO74_01035).

## Further reactions
- dTDP-6-deoxy-beta-L-talose <=> dTDP-L-rhamnose (R10279, EC 5.1.3.25). Catalysed by dTDP-L-rhamnose 4-epimerase: FTO74_13835.

## Modules complete in this genome
- dTDP-L-Rha biosynthesis, Glc-1P => dTDP-L-Rha (M00793)
